# Protein homeostasis > protein quality control

Organism: Glycine max
Source: MapMan bin assignment (PLAZA 5.0)

Protein homeostasis > protein quality control > ER Quality Control (ERQC) machinery (39):
- LOC100799151 (dnaJ protein ERDJ3B)
- LOC100792538 (stromal cell-derived factor 2-like protein-like)
- LOC100792705 (chaperone protein dnaJ 50-like)
- LOC547851 (calnexin)
- LOC100799701 (dnaJ protein ERDJ3B)
- LOC100786898 (heat shock 70 kDa protein 17)
- LOC100037475 (calreticulin-1)
- LOC100806551 (mannosyl-oligosaccharide 1,2-alpha-mannosidase MNS3)
- LOC100785691 (dnaJ protein ERDJ3A)
- LOC100816539 (heat shock 70 kDa protein 14)
- LOC100789211 (mannosyl-oligosaccharide 1,2-alpha-mannosidase MNS3)
- LOC100793674 (alpha-mannosidase I MNS5)
- LOC100801827 (calreticulin-3)
- LOC100780990 (nucleotide exchange factor SIL1)
- LOC100785901 (calnexin homolog)
- LOC100793525 (chaperone protein dnaJ 50)
- LOC102660187 (dnaJ protein ERDJ3A)
- LOC100781496 (dnaJ protein P58IPK homolog)
- LOC100781347 (UDP-glucose:glycoprotein glucosyltransferase)
- LOC100804685 (dnaJ protein P58IPK homolog)
- LOC100795914 (heat shock 70 kDa protein 16)
- LOC100797897 (UDP-glucose:glycoprotein glucosyltransferase)
- LOC100811997 (calreticulin)
- LOC100802428 (calreticulin-3)
- LOC100788296 (heat shock 70 kDa protein 17)
- LOC100778196 (heat shock 70 kDa protein 14)
- LOC100783952 (heat shock 70 kDa protein 16)
- LOC100807885 (dnaJ protein ERDJ3B)
- LOC100811638 (stromal cell-derived factor 2-like protein-like)
- LOC100776652 (calreticulin-3)
- LOC100810595 (calnexin homolog)
- LOC100780156 (heat shock 70 kDa family protein)
- LOC100808218 (heat shock 70 kDa protein 16)
- LOC100796871 (dnaJ protein ERDJ3A)
- LOC100811899 (UDP-glucose:glycoprotein glucosyltransferase)
- LOC100802236 (calnexin homolog)
- LOC100813658 (heat shock 70 kDa protein 14)
- LOC100785235 (alpha-mannosidase I MNS4)
- LOC100776524 (calreticulin-3)

Protein homeostasis > protein quality control > ribosome-associated chaperone activities (16):
LOC100500056, LOC100788305, LOC100527254, LOC100780632, LOC100779560, LOC100814414, LOC100795949, LOC100807402, LOC100791446, LOC100500153, LOC100806665, LOC100500678, LOC100791967, LOC100499943, LOC100499834, LOC100306292

Protein homeostasis > protein quality control > mitochondrial Hsp70 chaperone system (13):
- LOC100811003 (heat shock 70 kDa protein, mitochondrial)
- LOC100798944 (grpE protein homolog 2, mitochondrial)
- LOC100803396 (grpE protein homolog 2, mitochondrial)
- LOC100799735 (chaperone protein dnaJ GFA2, mitochondrial)
- LOC100796791 (heat shock 70 kDa protein, mitochondrial)
- LOC100804559 (Hsp 70 family protein)
- LOC100815834 (chaperone protein dnaJ GFA2, mitochondrial)
- LOC100812682 (protein grpE-like)
- LOC100784630 (chaperone protein dnaJ GFA2, mitochondrial)
- LOC100809440 (chaperone protein dnaJ 1, mitochondrial)
- LOC100814039 (heat shock 70 kDa protein, mitochondrial)
- LOC100819943 (chaperone protein dnaJ GFA2, mitochondrial)
- LOC100799962 (chaperone protein dnaJ 1, mitochondrial)

Protein homeostasis > protein quality control > plastidial Hsp70 chaperone system (11):
LOC100809893, LOC100811006, LOC100800698, LOC100807713, LOC100792363, LOC100820521, LOC100798567, LOC100786143, LOC100782135, LOC100793352, LOC100794766

Protein homeostasis > protein quality control > cytosolic  Hsp70 chaperone system (49):
LOC100818805, LOC100816111, LOC100775897, LOC100796062, LOC100781592, LOC100798307, LOC100812707, LOC100780905, LOC100799120, LOC100790513, LOC100780838, LOC100786421, LOC100794650, LOC100809773, LOC100818358, LOC100800590, LOC100803376, LOC100787543, LOC100789587, LOC100777767, HSP70, LOC100787075, LOC100797487, PM37, LOC100778323,
LOC100804846, LOC100789474, LOC121173251, LOC100800682, LOC100781572, LOC100793811, LOC100778672, LOC100789485, LOC100800041, LOC100808604, LOC100783467, LOC100812236, LOC100819022, LOC100792005, LOC100779530, LOC100779486, Glyma.04G072000, LOC100777607, LOC100790356, LOC100804763, LOC100794182, LOC100818492, LOC100778677, LOC100804917

Protein homeostasis > protein quality control > Hsp90 chaperone system (26):
Glyma.08G032900 Glyma.20G037900 HSP90-1 HSP90-2 HSP90A1 HSP90A2 LOC100194420 LOC100194421 LOC100194422 LOC100499842 LOC100527476 LOC100527783 LOC100777554 LOC100779976 LOC100780174 LOC100784022 LOC100785017 LOC100794913 LOC100796372 LOC100798465 LOC100806710 LOC100807416 LOC100819778 LOC100819939 LOC100819942
LOC102659521

Protein homeostasis > protein quality control > Hsp60 chaperone system (23):
- LOC100306026 (uncharacterized LOC100306026)
- LOC100306384 (uncharacterized LOC100306384)
- LOC100499767 (uncharacterized LOC100499767)
- LOC100500567 (uncharacterized LOC100500567)
- LOC100527505 (uncharacterized LOC100527505)
- LOC100775463 (ruBisCO large subunit-binding protein subunit alpha, chloroplastic-like)
- LOC100777674 (ruBisCO large subunit-binding protein subunit beta, chloroplastic)
- LOC100778935 (chaperonin CPN60-like 2, mitochondrial)
- LOC100784785 (10 kDa chaperonin, mitochondrial)
- LOC100785937 (ruBisCO large subunit-binding protein subunit beta, chloroplastic)
- LOC100787285 (chaperonin CPN60-like 2, mitochondrial)
- LOC100788248 (chaperonin CPN60-2, mitochondrial)
- LOC100795157 (chaperonin 60 subunit alpha 2, chloroplastic)
- LOC100800967 (10 kDa chaperonin-like)
- LOC100803033 (20 kDa chaperonin, chloroplastic-like)
- LOC100804915 (20 kDa chaperonin, chloroplastic)
- LOC100806471 (ruBisCO large subunit-binding protein subunit alpha)
- LOC100811995 (chaperonin CPN60-2, mitochondrial)
- LOC100814751 (20 kDa chaperonin, chloroplastic)
- LOC100817115 (20 kDa chaperonin, chloroplastic)
- LOC100818544 (chaperonin CPN60-2, mitochondrial)
- LOC100819369 (ruBisCO large subunit-binding protein subunit beta, chloroplastic)
- LOC100820546 (chaperonin CPN60-2, mitochondrial)

Protein homeostasis > protein quality control > smallHsp holdase chaperone activities (47):
LOC100791705 Glyma.20G078400 LOC100798019 LOC100499658 LOC100500666 HSP17.6-L LOC111605750 HSP23.9 LOC100799280 HSP17.5-M LOC111605749 LOC100787482 LOC111255647 Glyma.05G076500 HSP17.5-E LOC100813727 LOC100793628 LOC100306244 LOC100780308 LOC100170732 HSP22.0 LOC100500503 HSP22.3 LOC100500475 LOC100802108
HSP17.9-D LOC100779969 LOC548078 LOC100813974 LOC100500307 LOC100500220 HSP18.5-C LOC102663230 LOC100789931 HSP17.3-B LOC100527912 LOC100809008 LOC100500319 LOC111240470 LOC100305751 LOC100803161 LOC100815742 LOC100526893 LOC100812935 HSP6834-A LOC100797426 HSP22.5

Identifier: 19.1
Parent bin: Protein homeostasis
Child terms with annotated genes: Protein homeostasis > protein quality control > ER Quality Control (ERQC) machinery (39); Protein homeostasis > protein quality control > ribosome-associated chaperone activities (16); Protein homeostasis > protein quality control > mitochondrial Hsp70 chaperone system (13); Protein homeostasis > protein quality control > plastidial Hsp70 chaperone system (11); Protein homeostasis > protein quality control > cytosolic  Hsp70 chaperone system (49); Protein homeostasis > protein quality control > Hsp90 chaperone system (26); Protein homeostasis > protein quality control > Hsp60 chaperone system (23); Protein homeostasis > protein quality control > smallHsp holdase chaperone activities (47)
